Fatty acid activation in Ensifer sojae CCBAU 05684
Subsystem of EMBL GEMs Ensifer sojae CCBAU 05684, a genome-scale metabolic model of Ensifer sojae CCBAU 05684. It holds 3 reactions and 2 genes.
The model file names no subsystems; reactions are grouped by the subsystem or pathway that their identifiers have in BiGG, VMH, KEGG or MetaCyc, so a group may be only a fragment of its pathway.

1. Fatty acid  CoA ligase  hexadecanoate (FACOAL160), EC 6.2.1.3
   ATP + CoA + Hexadecanoate (n-C16:0) → AMP + Palmitoyl-CoA (n-C16:0CoA) + Diphosphate  (cytosol)
   Genes: WP_034852210.1 or WP_034856362.1

2. Fatty acid  CoA ligase  hexadecenoate (FACOAL161)
   ATP + CoA + Hexadecenoate (n-C16:1) → AMP + Hexadecenoyl-CoA (n-C16:1CoA) + Diphosphate  (cytosol)
   Genes: WP_034852210.1 or WP_034856362.1

3. Fatty acid  CoA ligase  octadecenoate (FACOAL181)
   ATP + CoA + Octadecenoate (n-C18:1) → AMP + Octadecenoyl-CoA (n-C18:1CoA) + Diphosphate  (cytosol)
   Genes: WP_034852210.1 or WP_034856362.1

Genes: WP_034852210.1, WP_034856362.1